Vesicle trafficking > post-Golgi trafficking > vesicle tethering > HOPS/CORVET tethering complexes > component VPS16/VCL1
Calamus simplicifolius, MapMan bin assignment (PLAZA 5.0)

Identifier: 22.3.4.9.2
Parent bin: Vesicle trafficking > post-Golgi trafficking > vesicle tethering > HOPS/CORVET tethering complexes

Genes assigned to this bin (1):
- CALSI_Maker00012445
